A KEGG organism pathway
Organism: Niallia tiangongensis (Prokaryotes > Bacteria > Bacilli > Niallia)
The steps and any description are KEGG's general ones. This genome's genes are matched to them by orthology.

Reaction sequence 1
1. L-Valine <=> 3-Methyl-2-oxobutanoic acid. L-Valine + 2-Oxoglutarate <=> 3-Methyl-2-oxobutanoic acid + L-Glutamate (R01214, EC 2.6.1.42). Catalysed by branched-chain amino acid aminotransferase: AB3U99_12310.
2. 3-Methyl-2-oxobutanoic acid => 2-Dehydropantoate. 5,10-Methylenetetrahydrofolate + 3-Methyl-2-oxobutanoic acid + H2O <=> Tetrahydrofolate + 2-Dehydropantoate (R01226, EC 2.1.2.11). Catalysed by 3-methyl-2-oxobutanoate hydroxymethyltransferase: panB (AB3U99_14395).
3. 2-Dehydropantoate <=> (R)-Pantoate. (R)-Pantoate + NADP+ <=> 2-Dehydropantoate + NADPH + H+ (R02472, EC 1.1.1.169). Catalysed by 2-dehydropantoate 2-reductase: AB3U99_09265.
4. New starting compound: L-Aspartate => beta-Alanine. L-Aspartate <=> beta-Alanine + CO2 (R00489, EC 4.1.1.11). Catalysed by aspartate 1-decarboxylase: panD (AB3U99_14385).
5. (R)-Pantoate + beta-Alanine => Pantothenate. ATP + (R)-Pantoate + beta-Alanine <=> AMP + Diphosphate + Pantothenate (R02473, EC 6.3.2.1). Catalysed by pantoate--beta-alanine ligase: panC (AB3U99_14390).

Reaction sequence 2
1. Pantothenate => D-4'-Phosphopantothenate. ATP + Pantothenate <=> ADP + D-4'-Phosphopantothenate (R03018, EC 2.7.1.33). Catalysed by type III pantothenate kinase: AB3U99_00450.
2. D-4'-Phosphopantothenate => (R)-4'-Phosphopantothenoyl-L-cysteine. CTP + D-4'-Phosphopantothenate + L-Cysteine <=> CMP + Diphosphate + (R)-4'-Phosphopantothenoyl-L-cysteine (R04231, EC 6.3.2.5). Catalysed by phosphopantothenoylcysteine decarboxylase / phosphopantothenate---cysteine ligase: coaBC (AB3U99_09540).
3. (R)-4'-Phosphopantothenoyl-L-cysteine => Pantetheine 4'-phosphate. (R)-4'-Phosphopantothenoyl-L-cysteine <=> Pantetheine 4'-phosphate + CO2 (R03269, EC 4.1.1.36). Catalysed by phosphopantothenoylcysteine decarboxylase / phosphopantothenate---cysteine ligase: coaBC.
4. Pantetheine 4'-phosphate <=> Dephospho-CoA. ATP + Pantetheine 4'-phosphate <=> Diphosphate + Dephospho-CoA (R03035, EC 2.7.7.3). Catalysed by pantetheine-phosphate adenylyltransferase: coaD (AB3U99_09225).
5. Dephospho-CoA => CoA. ATP + Dephospho-CoA <=> ADP + CoA (R00130, EC 2.7.1.24). Catalysed by dephospho-CoA kinase: coaE (AB3U99_17055).

Reaction sequence 3
1. Uracil <=> 5,6-Dihydrouracil. 5,6-Dihydrouracil + NAD+ <=> Uracil + NADH + H+ (R00977, EC 1.3.1.1). Catalysed by dihydropyrimidine dehydrogenase (NAD+) subunit PreA: preA (AB3U99_20145).
2. 5,6-Dihydrouracil => 3-Ureidopropionate. 5,6-Dihydrouracil + H2O <=> 3-Ureidopropionate (R02269, EC 3.5.2.2). Catalysed by dihydropyrimidinase: hydA (AB3U99_20140).
3. 3-Ureidopropionate => beta-Alanine. 3-Ureidopropionate + H2O <=> beta-Alanine + CO2 + Ammonia (R00905, EC 3.5.1.6). Catalysed by beta-ureidopropionase / N-carbamoyl-L-amino-acid hydrolase: AB3U99_05120, AB3U99_20125.
4. New starting compound: Thymine => (R)-5,6-Dihydrothymine. (R)-5,6-Dihydrothymine + NAD+ <=> Thymine + NADH + H+ (R11026, EC 1.3.1.1). Catalysed by dihydropyrimidine dehydrogenase (NAD+) subunit PreA: preA.
5. (R)-5,6-Dihydrothymine => (R)-3-Ureidoisobutyrate. (R)-5,6-Dihydrothymine + H2O <=> (R)-3-Ureidoisobutyrate (R03055, EC 3.5.2.2). Catalysed by dihydropyrimidinase: hydA.
6. (R)-3-Ureidoisobutyrate => (R)-3-Amino-2-methylpropanoate. (R)-3-Ureidoisobutyrate + H2O <=> (R)-3-Amino-2-methylpropanoate + CO2 + Ammonia (R04666, EC 3.5.1.6). Catalysed by beta-ureidopropionase / N-carbamoyl-L-amino-acid hydrolase: AB3U99_05120, AB3U99_20125.

Further reactions
* 3-Aminopropanal => beta-Alanine. 3-Aminopropanal + NAD+ + H2O <=> beta-Alanine + NADH + H+ (R00904, EC 1.2.1.3). Catalysed by aldehyde dehydrogenase (NAD+): AB3U99_08455, AB3U99_21475.
* CoA + Apo-[acyl-carrier protein] => Acyl-carrier protein + Adenosine 3',5'-bisphosphate. CoA + Apo-[acyl-carrier protein] <=> Adenosine 3',5'-bisphosphate + Acyl-carrier protein (R01625, EC 2.7.8.7). Catalysed by holo-[acyl-carrier protein] synthase: acpS (AB3U99_02220).
* Pyruvate => (S)-2-Acetolactate. (S)-2-Acetolactate + CO2 <=> 2 Pyruvate (R00226, EC 2.2.1.6). Catalysed by acetolactate synthase I/II/III large subunit: ilvB (AB3U99_16790); acetolactate synthase I/III small subunit: ilvN (AB3U99_16785).
* (S)-2-Acetolactate => (R)-2,3-Dihydroxy-3-methylbutanoate. (R)-2,3-Dihydroxy-3-methylbutanoate + NADP+ <=> (S)-2-Acetolactate + NADPH + H+ (R04439, EC 1.1.1.86). Catalysed by ketol-acid reductoisomerase: ilvC (AB3U99_16780).
* (R)-2,3-Dihydroxy-3-methylbutanoate => 3-Methyl-2-oxobutanoic acid. (R)-2,3-Dihydroxy-3-methylbutanoate <=> 3-Methyl-2-oxobutanoic acid + H2O (R04441, EC 4.2.1.9). Catalysed by dihydroxy-acid dehydratase: ilvD (AB3U99_01910).
* Pantetheine => Pantetheine 4'-phosphate. ATP + Pantetheine <=> ADP + Pantetheine 4'-phosphate (R02971, EC 2.7.1.33). Catalysed by type III pantothenate kinase: AB3U99_00450.
* N-((R)-Pantothenoyl)-L-cysteine => (R)-4'-Phosphopantothenoyl-L-cysteine. ATP + N-((R)-Pantothenoyl)-L-cysteine <=> ADP + (R)-4'-Phosphopantothenoyl-L-cysteine (R04391, EC 2.7.1.33). Catalysed by type III pantothenate kinase: AB3U99_00450.

This pathway is Pantothenate and CoA biosynthesis - Niallia tiangongensis.
KEGG pathway ntgc00770
Class: Metabolism > Metabolism of cofactors and vitamins

Modules complete in this genome
* Valine/isoleucine biosynthesis, pyruvate => valine / 2-oxobutanoate => isoleucine (M00019)
* Pantothenate biosynthesis, valine/L-aspartate => pantothenate (M00119)
* Coenzyme A biosynthesis, pantothenate => CoA (M00120)
